Organism: Homo sapiens
Evidence: text mining, prediction, high-throughput screens or automatic expansion of pathway diagrams; not curated as such by hand

Text-mined or predicted regulation:
- BLK (Tyrosine-protein kinase Blk) acts on [this gene product] [NCI-PID; PMID 11489946, 11841937, 16537894]
- Transcription factors without a cited paper, each regulates transcription of [this gene product]: E2F4, EGR1, TFAP2C, ZNF263 [PAZAR, DoRothEA confidence D]; HMGN3, RARA, ZHX2 [ReMap, DoRothEA confidence D]; MAFF, MAFK [ENCODE-proximal]; SMAD3, SMAD4 [RegNetwork, TRED, DoRothEA confidence D]
- Phosphorylation at Tyr362 by ABL1 [REACH, RLIMS-P, Sparser; PMID 15148308, 18768933, 25043303]; PTPN1 [NCI-PID]
- Phosphorylation at Tyr398 by PTPN1 [NCI-PID]
- Phosphorylation at Tyr449 by LCK [NCI-PID; PMID 11489946, 11841937, 16537894]; SRC [NCI-PID; PMID 11489946, 11841937, 16537894]; LYN [NCI-PID; PMID 11489946, 11841937, 16537894]; FYN [NCI-PID; PMID 11489946, 11841937, 16537894]; BLK [NCI-PID; PMID 11489946, 11841937, 16537894]; YES1 [NCI-PID; PMID 11489946, 11841937, 16537894]; HCK [NCI-PID; PMID 11489946, 11841937, 16537894]; FGR [NCI-PID; PMID 11489946, 11841937, 16537894]

Target: DOK1
Identifier: Q99704
Protein name: Docking protein 1